AMP biosynthesis via salvage pathway in Boudabousia marimammalium

Class: Purine metabolism. Proteins placed by automatic annotation (unreviewed entries).

Sub-pathway: AMP from ADP
Step 1 of 1: adenylate kinase (EC 2.7.4.3). Genes: adk (BM477_07635, A0A1Q5PJH7)
  AMP + ATP = 2 ADP [RHEA:12973]

Sub-pathway: AMP from adenine
Step 1 of 1: adenine phosphoribosyltransferase (EC 2.4.2.7). Genes: apt (BM477_03495, A0A1Q5PR52)
  AMP + diphosphate = 5-phospho-alpha-D-ribose 1-diphosphate + adenine [RHEA:16609]
